Mon1b
Organism: Rattus norvegicus (translated from human by orthology)
Evidence: text mining, prediction, high-throughput screens or automatic expansion of pathway diagrams; not curated as such by hand
Identifier: A0A8I6G3S1

Text-mined or predicted regulation:
A6HC66 regulates transcription of Mon1b [PAZAR, DoRothEA confidence D; PMID 21447827]
Transcription factors without a cited paper, each regulates transcription of Mon1b: A0A8I5ZMQ8, Egr1, Fos, Foxa1, Hnf4a [PAZAR, DoRothEA confidence D]; A6HTZ6, Nfya, Nfyb [ENCODE-proximal]; Cebpz, Irf3 [ReMap, DoRothEA confidence D]; E2f4 [ARACNe-GTEx, PAZAR, DoRothEA confidence D]; Ets1 [JASPAR, PAZAR, DoRothEA confidence C]; Sp2 [ARACNe-GTEx, ReMap, DoRothEA confidence C]